Organism: Nesterenkonia sphaerica. Proteins placed by automatic annotation (unreviewed entries).

Member: 6-carboxytetrahydropterin synthase (EC 4.1.2.50). Genes: FEF27_07225 (A0A5R9AAP6)
  7,8-dihydroneopterin 3'-triphosphate + H2O = 6-carboxy-5,6,7,8-tetrahydropterin + triphosphate + acetaldehyde + 2 H(+) [RHEA:27966]

Pathway: 7-cyano-7-deazaguanine biosynthesis (purine metabolism) in Nesterenkonia sphaerica.
